Clusters of the STRING functional association network
Organism: Caballeronia sordidicola

Mixed, incl. CobW/HypB/UreG, nucleotide-binding domain, and Hydrolase activity, acting on carbon-nitrogen (but not peptide) bonds, in linear amidines: DFH23_04076; GCA_000729995_01433; GCA_000729995_01436; GCA_000729995_01437; DFH23_08164; DFH23_07972; DFH23_07971; DFH23_07970; DFH23_07969; DFH23_09529; DFH23_09528; GCA_000729995_04152; DFH23_09526; GCA_000729995_04154; GCA_000729995_04155; GCA_000729995_04156; DFH23_09519; DFH23_04189; GCA_000729995_06120; GCA_000729995_06121; DFH23_02469; GCA_000729995_07121; GCA_000729995_07122; DFH23_05184; DFH23_05185; DFH23_05187; DFH23_05188; DFH23_02652
Mostly uncharacterized, incl. Hydrolase activity, acting on carbon-nitrogen (but not peptide) bonds, in linear amidines, and Bacterial extracellular solute-binding protein: GCA_000729995_01433; GCA_000729995_01436; GCA_000729995_01437; DFH23_07972; DFH23_07971; DFH23_07970; DFH23_07969; DFH23_09529; DFH23_09528; GCA_000729995_04152; DFH23_09526; GCA_000729995_04154; GCA_000729995_04155; GCA_000729995_04156; DFH23_09519; GCA_000729995_06120; GCA_000729995_06121; DFH23_02469
Mostly uncharacterized, incl. Bacterial extracellular solute-binding protein, and Domain of unknown function (DUF1989): DFH23_07972; DFH23_07971; DFH23_07970; DFH23_07969; DFH23_09529; DFH23_09528; GCA_000729995_04152; DFH23_09526; GCA_000729995_04154; GCA_000729995_04155; GCA_000729995_04156; DFH23_09519
Mixed, incl. Bacterial extracellular solute-binding protein, and Cobalamin synthesis protein cobW C-terminal domain: DFH23_09529; DFH23_09528; GCA_000729995_04152; DFH23_09526; GCA_000729995_04154; GCA_000729995_04155; GCA_000729995_04156
Mixed, incl. Domain of unknown function (DUF1989), and Arginase family: DFH23_07972; DFH23_07971; DFH23_07970; DFH23_07969; DFH23_09519
Mixed, incl. IrrE N-terminal-like domain, and RNA phosphodiester bond hydrolysis: GCA_000729995_01433; GCA_000729995_01436; GCA_000729995_01437; GCA_000729995_06120; GCA_000729995_06121
Topoisomerase: yacG; gyrB; gyrA; parE; parC
Mixed, incl. CobW/HypB/UreG, nucleotide-binding domain, and tRNA 3-end processing: DFH23_04076; DFH23_08164; DFH23_04189; GCA_000729995_07121; GCA_000729995_07122; DFH23_05184; DFH23_05185; DFH23_05187; DFH23_05188; DFH23_02652
Cobalamin synthesis protein cobW C-terminal domain, and tRNA 3-end processing: DFH23_04076; DFH23_04189; GCA_000729995_07121; GCA_000729995_07122; DFH23_02652
Mixed, incl. Serine carboxypeptidase, and Adenine catabolic process: DFH23_08164; DFH23_05184; DFH23_05185; DFH23_05187; DFH23_05188
Mixed, incl. Queuosine metabolic process, and NAD(P)+ transhydrogenase activity: rlmN; GCA_000729995_00631; GCA_000729995_00632; GCA_000729995_00633; GCA_000729995_00634; queC; queE; BSU04_46435; DFH23_04075; GCA_000729995_00690; GCA_000729995_00847; GCA_000729995_00848; GCA_000729995_00849; GCA_000729995_00850; queA; tgt; nudJ; DFH23_03714; DFH23_03715; DFH23_03716; GCA_000729995_01223; GCA_000729995_01224; DFH23_03717; DFH23_03718; dtd; anmK; queF; DFH23_00615; DFH23_00616; GCA_000729995_02054; GCA_000729995_02435; GCA_000729995_02436; GCA_000729995_02437; GCA_000729995_02438; GCA_000729995_02439; GCA_000729995_02440; GCA_000729995_02441; GCA_000729995_02442; GCA_000729995_02443; GCA_000729995_02444; GCA_000729995_02445; GCA_000729995_02446; GCA_000729995_02447; miaB; GCA_000729995_04841; frc; DFH23_06292; DFH23_06291; DFH23_06290; queG; xerD; GCA_000729995_07388; DFH23_01090; DFH23_01089
Mixed, incl. Queuosine metabolic process, and DNA-sulfur modification-associated: rlmN; GCA_000729995_00631; GCA_000729995_00632; GCA_000729995_00633; GCA_000729995_00634; queC; queE; BSU04_46435; DFH23_04075; GCA_000729995_00690; GCA_000729995_00847; GCA_000729995_00848; GCA_000729995_00849; GCA_000729995_00850; queA; tgt; DFH23_03717; dtd; anmK; queF; GCA_000729995_02435; GCA_000729995_02436; GCA_000729995_02437; GCA_000729995_02438; GCA_000729995_02439; GCA_000729995_02440; GCA_000729995_02441; GCA_000729995_02442; GCA_000729995_02443; GCA_000729995_02444; GCA_000729995_02445; GCA_000729995_02446; GCA_000729995_02447; miaB; GCA_000729995_04841; queG; xerD; GCA_000729995_07388; DFH23_01090; DFH23_01089
Mixed, incl. Queuosine metabolic process, and DNA-sulfur modification-associated: rlmN; queC; queE; BSU04_46435; GCA_000729995_00847; GCA_000729995_00848; GCA_000729995_00849; GCA_000729995_00850; queA; tgt; DFH23_03717; queF; GCA_000729995_02435; GCA_000729995_02436; GCA_000729995_02437; GCA_000729995_02438; GCA_000729995_02439; GCA_000729995_02440; GCA_000729995_02441; GCA_000729995_02442; GCA_000729995_02443; GCA_000729995_02444; GCA_000729995_02445; GCA_000729995_02446; GCA_000729995_02447; miaB; GCA_000729995_04841; queG; xerD
Queuosine metabolic process, and DNA-sulfur modification-associated: rlmN; queC; queE; BSU04_46435; GCA_000729995_00847; GCA_000729995_00848; GCA_000729995_00849; GCA_000729995_00850; queA; tgt; DFH23_03717; queF; GCA_000729995_02435; GCA_000729995_02436; GCA_000729995_02437; GCA_000729995_02438; GCA_000729995_02439; GCA_000729995_02440; GCA_000729995_02441; miaB; GCA_000729995_04841; queG; xerD
Queuosine metabolic process, and DNA-sulfur modification-associated: rlmN; queC; queE; BSU04_46435; queA; tgt; DFH23_03717; queF; GCA_000729995_02435; GCA_000729995_02436; GCA_000729995_02437; GCA_000729995_02438; GCA_000729995_02439; GCA_000729995_02440; GCA_000729995_02441; miaB; queG; xerD
Queuosine metabolic process: queC; queE; BSU04_46435; queF; GCA_000729995_02439; GCA_000729995_02440; GCA_000729995_02441
Queuosine biosynthesis, and TRAM domain: rlmN; queA; tgt; DFH23_03717; miaB
Mixed, incl. TatD related DNase, and Queuosine metabolic process: GCA_000729995_00847; GCA_000729995_00848; GCA_000729995_00849; GCA_000729995_00850; GCA_000729995_04841
Mixed, incl. PLD-like domain, and AAA domain: GCA_000729995_02442; GCA_000729995_02443; GCA_000729995_02444; GCA_000729995_02446; GCA_000729995_02447
Mostly uncharacterized, incl. Putative RNA-binding Domain in PseudoUridine synthase and Archaeosine transglycosylase, and RNA polymerase: GCA_000729995_00631; GCA_000729995_00632; GCA_000729995_00633; GCA_000729995_00634; DFH23_04075; GCA_000729995_00690; dtd; anmK; GCA_000729995_07388; DFH23_01090; DFH23_01089
Mixed, incl. RNA polymerase, and Peptidoglycan turnover: GCA_000729995_00631; GCA_000729995_00632; GCA_000729995_00633; GCA_000729995_00634; dtd; anmK
Mixed, incl. Putative RNA-binding Domain in PseudoUridine synthase and Archaeosine transglycosylase, and S4 RNA-binding domain: DFH23_04075; GCA_000729995_00690; GCA_000729995_07388; DFH23_01090; DFH23_01089
Mixed, incl. DNA catabolic process, and AAA domain: hrcA; nadK; DFH23_03671; xseB; DFH23_03597; recX; xseA; recO; DFH23_02847; radA
NAD(P)+ transhydrogenase activity, and 4TM region of pyridine nucleotide transhydrogenase, mitoch: nudJ; DFH23_03714; DFH23_03715; DFH23_03716; GCA_000729995_01223; GCA_000729995_01224; DFH23_03718; DFH23_00615; DFH23_00616; GCA_000729995_02054
NAD(P)+ transhydrogenase activity, and 4TM region of pyridine nucleotide transhydrogenase, mitoch: DFH23_03714; DFH23_03715; DFH23_03716; GCA_000729995_01223; GCA_000729995_01224
DNA catabolic process, and DHHA1 domain: xseB; recX; xseA; DFH23_02847; radA
Mixed, incl. TOBE domain, and ABC-type polyamine transporter activity: DFH23_06512; DFH23_06511; DFH23_06510; DFH23_08150; potA; DFH23_08152; DFH23_08193; DFH23_08194; DFH23_08195; DFH23_08196; DFH23_04888; DFH23_04887; DFH23_04886; DFH23_04885; potA-2; DFH23_09020; DFH23_09021; DFH23_09022; DFH23_02531; DFH23_02532; potA-3; DFH23_02534; DFH23_07952; DFH23_07951; DFH23_07950; DFH23_07949; DFH23_07948; cpdA; DFH23_05384; DFH23_05385; DFH23_05386; DFH23_05387; potA-4; DFH23_04490; DFH23_04489; DFH23_04488; DFH23_09425; DFH23_09428; DFH23_09429; potA-5; DFH23_09304; DFH23_09303; DFH23_09302; DFH23_09434; DFH23_06492; DFH23_06493; DFH23_06494; DFH23_06495; DFH23_06506; DFH23_04302; DFH23_04301; DFH23_04300; DFH23_06814; DFH23_06813; DFH23_06812; DFH23_06811
Mixed, incl. TOBE domain, and ABC-type polyamine transporter activity: DFH23_06512; DFH23_06511; DFH23_06510; DFH23_08150; potA; DFH23_08152; DFH23_08193; DFH23_08194; DFH23_08195; DFH23_08196; DFH23_04888; DFH23_04887; DFH23_04886; DFH23_04885; potA-2; DFH23_09020; DFH23_09021; DFH23_09022; DFH23_02531; DFH23_02532; potA-3; DFH23_02534; DFH23_05384; DFH23_05385; DFH23_05386; DFH23_05387; potA-4; DFH23_04490; DFH23_04489; DFH23_04488; DFH23_09425; DFH23_09428; DFH23_09429; potA-5; DFH23_09304; DFH23_09303; DFH23_09302; DFH23_09434; DFH23_06492; DFH23_06493; DFH23_06494; DFH23_06495; DFH23_06506; DFH23_04302; DFH23_04301; DFH23_04300; DFH23_06814; DFH23_06813; DFH23_06812; DFH23_06811
Mixed, incl. ABC-type polyamine transporter activity, and Polyamine binding: DFH23_06512; DFH23_06511; DFH23_06510; DFH23_08150; potA; DFH23_08152; DFH23_08193; DFH23_08194; DFH23_08195; DFH23_08196; DFH23_04888; DFH23_04887; DFH23_04886; DFH23_04885; potA-2; DFH23_09020; DFH23_09021; DFH23_09022; DFH23_02531; DFH23_02532; potA-3; DFH23_02534; DFH23_05384; DFH23_05385; DFH23_05386; DFH23_05387; potA-4; DFH23_04490; DFH23_04489; DFH23_04488; DFH23_09425; DFH23_09428; DFH23_09429; potA-5; DFH23_09304; DFH23_09303; DFH23_09302; DFH23_09434; DFH23_06492; DFH23_06493; DFH23_06494; DFH23_06495
Mixed, incl. ABC-type polyamine transporter activity, and Polyamine binding: DFH23_06512; DFH23_06511; DFH23_06510; DFH23_08150; potA; DFH23_08152; DFH23_08193; DFH23_08194; DFH23_08195; DFH23_08196; DFH23_04888; DFH23_04887; DFH23_04886; DFH23_04885; potA-2; DFH23_09020; DFH23_09021; DFH23_09022; DFH23_02531; DFH23_02532; potA-3; DFH23_02534; potA-4; DFH23_04490; DFH23_04489; DFH23_04488; DFH23_09425; DFH23_09428; DFH23_09429; potA-5; DFH23_09304; DFH23_09303; DFH23_09302; DFH23_09434
Mixed, incl. ABC-type polyamine transporter activity, and Polyamine binding: DFH23_06512; DFH23_06511; DFH23_06510; DFH23_08150; potA; DFH23_08152; potA-2; DFH23_09020; DFH23_09021; DFH23_09022; DFH23_02531; DFH23_02532; potA-3; DFH23_02534; DFH23_09425; DFH23_09428; DFH23_09429; potA-5; DFH23_09304; DFH23_09303; DFH23_09302; DFH23_09434
Mixed, incl. ABC-type polyamine transporter activity, and Polyamine binding: DFH23_06512; DFH23_06511; DFH23_06510; DFH23_08150; potA; DFH23_08152; DFH23_02531; DFH23_02532; potA-3; DFH23_02534; DFH23_09425; DFH23_09428; DFH23_09429; DFH23_09434
Mixed, incl. TOBE domain, and ABC-type polyamine transporter activity: DFH23_06512; DFH23_06511; DFH23_06510; DFH23_08150; potA; DFH23_08152
Mixed, incl. ABC-type polyamine transporter activity, and Polyamine binding: DFH23_08193; DFH23_08194; DFH23_08195; DFH23_08196; DFH23_04888; DFH23_04887; DFH23_04886; DFH23_04885
Mixed, incl. ATP-binding cassette (ABC) transporter complex, substrate-binding subunit-containing, and TOBE domain: DFH23_05384; DFH23_05385; DFH23_05386; DFH23_05387; DFH23_06492; DFH23_06493; DFH23_06494; DFH23_06495
Mixed, incl. Thiamine transport, and TOBE domain: DFH23_04302; DFH23_04301; DFH23_04300; DFH23_06814; DFH23_06813; DFH23_06812; DFH23_06811
Mixed, incl. Cyclic-nucleotide phosphodiesterase activity, and ABC-type sulfate transporter activity: DFH23_07951; DFH23_07950; DFH23_07949; DFH23_07948; cpdA
